Siroheme biosynthesis in Parapedobacter luteus

Class: Porphyrin-containing compound metabolism. Proteins placed by automatic annotation (unreviewed entries).

Sub-pathway: sirohydrochlorin from precorrin-2
Step 1 of 1: precorrin-2 dehydrogenase (EC 1.3.1.76). Genes: SAMN05660226_01202 (A0A1T5AZC5)
  precorrin-2 + NAD(+) = sirohydrochlorin + NADH + 2 H(+) [RHEA:15613]
